Purine metabolism - Yersinia fenwicki NZRM 4767
KEGG pathway yfe00230
Organism: Yersinia fenwicki NZRM 4767
Derived from the reference map by orthology, which does not show that the pathway is active here.
Only part of this genome's gene assignments is listed here.
Class: Metabolism > Nucleotide metabolism

Guanine ribonucleotide degradation, GMP => Urate (module M00959, partly present)
1) GMP => Guanosine. GMP + H2O <=> Guanosine + Orthophosphate (R01227, EC 3.1.3.5). Catalysed by 5'/3'-nucleotidase: surE (ACF3VQ_16875).
2) Guanosine <=> Guanine. Guanosine + Orthophosphate <=> Guanine + alpha-D-Ribose 1-phosphate (R02147, EC 2.4.2.1). Catalysed by purine-nucleoside phosphorylase: deoD (ACF3VQ_17790).
3) Guanine => Xanthine. Reaction R01676.
4) Xanthine => Urate. Reaction R02103 or R02107.

Further reactions
* 5-Phospho-alpha-D-ribose 1-diphosphate + L-Glutamine => 5-Phosphoribosylamine. 5-Phosphoribosylamine + Diphosphate + L-Glutamate <=> L-Glutamine + 5-Phospho-alpha-D-ribose 1-diphosphate + H2O (R01072, EC 2.4.2.14). Catalysed by amidophosphoribosyltransferase: purF (ACF3VQ_06850).
* 5'-Phosphoribosyl-N-formylglycinamide => 2-(Formamido)-N1-(5'-phosphoribosyl)acetamidine. ATP + 5'-Phosphoribosyl-N-formylglycinamide + L-Glutamine + H2O <=> ADP + Orthophosphate + 2-(Formamido)-N1-(5'-phosphoribosyl)acetamidine + L-Glutamate (R04463, EC 6.3.5.3). Catalysed by phosphoribosylformylglycinamidine synthase: purL (ACF3VQ_05390).
* 2-(Formamido)-N1-(5'-phosphoribosyl)acetamidine => Aminoimidazole ribotide. ATP + 2-(Formamido)-N1-(5'-phosphoribosyl)acetamidine <=> ADP + Orthophosphate + Aminoimidazole ribotide (R04208, EC 6.3.3.1). Catalysed by phosphoribosylformylglycinamidine cyclo-ligase: purM (ACF3VQ_05885).
* 1-(5'-Phosphoribosyl)-5-amino-4-imidazolecarboxamide => 1-(5'-Phosphoribosyl)-5-formamido-4-imidazolecarboxamide. 10-Formyltetrahydrofolate + 1-(5'-Phosphoribosyl)-5-amino-4-imidazolecarboxamide <=> Tetrahydrofolate + 1-(5'-Phosphoribosyl)-5-formamido-4-imidazolecarboxamide (R04560, EC 2.1.2.3). Catalysed by phosphoribosylaminoimidazolecarboxamide formyltransferase / IMP cyclohydrolase: purH (ACF3VQ_19475).
* 1-(5'-Phosphoribosyl)-5-formamido-4-imidazolecarboxamide <=> IMP. IMP + H2O <=> 1-(5'-Phosphoribosyl)-5-formamido-4-imidazolecarboxamide (R01127, EC 3.5.4.10). Catalysed by phosphoribosylaminoimidazolecarboxamide formyltransferase / IMP cyclohydrolase: purH.
* IMP => Inosine. IMP + H2O <=> Inosine + Orthophosphate (R01126, EC 3.1.3.5). Catalysed by 5'/3'-nucleotidase: surE.
* AMP => Adenosine. AMP + H2O <=> Adenosine + Orthophosphate (R00183, EC 3.1.3.5). Catalysed by 5'/3'-nucleotidase: surE.
* Inosine <=> Hypoxanthine. Inosine + Orthophosphate <=> Hypoxanthine + alpha-D-Ribose 1-phosphate (R01863, EC 2.4.2.1). Catalysed by purine-nucleoside phosphorylase: deoD.
* Xanthosine 5'-phosphate => GMP. ATP + Xanthosine 5'-phosphate + Ammonia <=> AMP + Diphosphate + GMP (R01230, EC 6.3.5.2). Catalysed by GMP synthase (glutamine-hydrolysing): guaA (ACF3VQ_05625).
* Xanthosine 5'-phosphate => GMP. ATP + Xanthosine 5'-phosphate + L-Glutamine + H2O <=> AMP + Diphosphate + GMP + L-Glutamate (R01231, EC 6.3.5.2). Catalysed by GMP synthase (glutamine-hydrolysing): guaA.
* D-Ribose 5-phosphate => 5-Phospho-alpha-D-ribose 1-diphosphate. ATP + D-Ribose 5-phosphate <=> AMP + 5-Phospho-alpha-D-ribose 1-diphosphate (R01049, EC 2.7.6.1). Catalysed by ribose-phosphate pyrophosphokinase: prs (ACF3VQ_11750).
* 1-(5'-Phosphoribosyl)-5-amino-4-imidazolecarboxamide <=> 5-Amino-4-imidazolecarboxyamide. 1-(5'-Phosphoribosyl)-5-amino-4-imidazolecarboxamide + Diphosphate <=> 5-Amino-4-imidazolecarboxyamide + 5-Phospho-alpha-D-ribose 1-diphosphate (R04378, EC 2.4.2.7). Catalysed by adenine phosphoribosyltransferase: apt (ACF3VQ_15160).
* Hypoxanthine => IMP. IMP + Diphosphate <=> Hypoxanthine + 5-Phospho-alpha-D-ribose 1-diphosphate (R01132, EC 2.4.2.8). Catalysed by hypoxanthine phosphoribosyltransferase: hpt (ACF3VQ_17150).
* Adenine <=> Deoxyadenosine. Deoxyadenosine + Orthophosphate <=> Adenine + 2-Deoxy-D-ribose 1-phosphate (R02557, EC 2.4.2.1). Catalysed by purine-nucleoside phosphorylase: deoD.
* dAMP <=> Deoxyadenosine. dAMP + H2O <=> Deoxyadenosine + Orthophosphate (R02088, EC 3.1.3.5, 3.1.3.89). Catalysed by 5'/3'-nucleotidase: surE; 5'-deoxynucleotidase: yfbR (ACF3VQ_06955).
* Deoxyinosine <=> Hypoxanthine. Deoxyinosine + Orthophosphate <=> Hypoxanthine + 2-Deoxy-D-ribose 1-phosphate (R02748, EC 2.4.2.1). Catalysed by purine-nucleoside phosphorylase: deoD.
* AMP <=> Adenine. AMP + Diphosphate <=> Adenine + 5-Phospho-alpha-D-ribose 1-diphosphate (R00190, EC 2.4.2.7). Catalysed by adenine phosphoribosyltransferase: apt.
* Adenosine <=> Adenine. Adenosine + Orthophosphate <=> Adenine + alpha-D-Ribose 1-phosphate (R01561, EC 2.4.2.1). Catalysed by purine-nucleoside phosphorylase: deoD.
* Xanthine => Xanthosine 5'-phosphate. Xanthosine 5'-phosphate + Diphosphate <=> Xanthine + 5-Phospho-alpha-D-ribose 1-diphosphate (R02142, EC 2.4.2.8). Catalysed by hypoxanthine phosphoribosyltransferase: hpt.
* Xanthosine 5'-phosphate => Xanthosine. Xanthosine 5'-phosphate + H2O <=> Xanthosine + Orthophosphate (R02719, EC 3.1.3.5). Catalysed by 5'/3'-nucleotidase: surE.
* Xanthosine <=> Xanthine. Xanthosine + Orthophosphate <=> Xanthine + alpha-D-Ribose 1-phosphate (R02297, EC 2.4.2.1). Catalysed by purine-nucleoside phosphorylase: deoD.
* ATP => AMP. ATP + H2O <=> AMP + Diphosphate (R00087, EC 3.6.1.9). Catalysed by nucleoside triphosphate diphosphatase: mazG (ACF3VQ_16995).
* 3',5'-Cyclic AMP => AMP. 3',5'-Cyclic AMP + H2O <=> AMP (R00191, EC 3.1.4.53). Catalysed by 3',5'-cyclic-AMP phosphodiesterase: cpdA (ACF3VQ_02730).
* ATP => dATP. ATP + Formate <=> dATP + CO2 + H2O (R11634, EC 1.1.98.6). Catalysed by ribonucleoside-triphosphate reductase (formate): nrdD (ACF3VQ_18400).
* Guanine => GMP. GMP + Diphosphate <=> Guanine + 5-Phospho-alpha-D-ribose 1-diphosphate (R01229, EC 2.4.2.8). Catalysed by hypoxanthine phosphoribosyltransferase: hpt.
* dGMP <=> Deoxyguanosine. dGMP + H2O <=> Deoxyguanosine + Orthophosphate (R01968, EC 3.1.3.5, 3.1.3.89). Catalysed by 5'/3'-nucleotidase: surE; 5'-deoxynucleotidase: yfbR.
* Deoxyguanosine <=> Guanine. Deoxyguanosine + Orthophosphate <=> Guanine + 2-Deoxy-D-ribose 1-phosphate (R01969, EC 2.4.2.1). Catalysed by purine-nucleoside phosphorylase: deoD.
* GTP => GMP. GTP + H2O <=> GMP + Diphosphate (R00426, EC 3.6.1.9). Catalysed by nucleoside triphosphate diphosphatase: mazG.
* GTP => Guanosine 3'-diphosphate 5'-triphosphate. ATP + GTP <=> AMP + Guanosine 3'-diphosphate 5'-triphosphate (R00429, EC 2.7.6.5). Catalysed by GTP pyrophosphokinase: relA (ACF3VQ_17000); GTP diphosphokinase / guanosine-3',5'-bis(diphosphate) 3'-diphosphatase: spoT (ACF3VQ_21070).
* Guanosine 3',5'-bis(diphosphate) <=> GDP. Guanosine 3',5'-bis(diphosphate) + H2O <=> GDP + Diphosphate (R00336, EC 3.1.7.2). Catalysed by GTP diphosphokinase / guanosine-3',5'-bis(diphosphate) 3'-diphosphatase: spoT.
* GTP => dGTP. GTP + Formate <=> dGTP + CO2 + H2O (R11633, EC 1.1.98.6). Catalysed by ribonucleoside-triphosphate reductase (formate): nrdD.
* ITP => IMP. ITP + H2O <=> IMP + Diphosphate (R00720, EC 3.6.1.66, 3.6.1.8). Catalysed by nucleoside triphosphate diphosphatase: mazG.
* ADP-ribose => D-Ribose 5-phosphate. ADP-ribose + H2O <=> AMP + D-Ribose 5-phosphate (R01054, EC 3.6.1.-). Catalysed by ADP compounds hydrolase: nudE (ACF3VQ_00950).
* alpha-D-Ribose 1-phosphate <=> D-Ribose 5-phosphate (R01057, EC 5.4.2.2). Catalysed by phosphoglucomutase: pgm (ACF3VQ_14615).
* 3'-AMP => Adenosine. 3'-AMP + H2O <=> Adenosine + Orthophosphate (R01562, EC 3.1.3.6). Catalysed by 5'/3'-nucleotidase: surE.
* Guanosine 3'-phosphate => Guanosine. Guanosine 3'-phosphate + H2O <=> Guanosine + Orthophosphate (R02148, EC 3.1.3.6). Catalysed by 5'/3'-nucleotidase: surE.
* Sulfate => Adenylyl sulfate. ATP + Sulfate <=> Diphosphate + Adenylyl sulfate (R00529, EC 2.7.7.4). Catalysed by sulfate adenylyltransferase subunit 2: cysD (ACF3VQ_16930).
* Adenylyl sulfate => 3'-Phosphoadenylyl sulfate. ATP + Adenylyl sulfate <=> ADP + 3'-Phosphoadenylyl sulfate (R00509, EC 2.7.1.25). Catalysed by adenylylsulfate kinase: cysC (ACF3VQ_16920).

Modules complete in this genome
* De novo purine biosynthesis, PRPP + glutamine => IMP (M00048)
* PRPP biosynthesis, ribose-5P => PRPP (M00005)
